Glutathione metabolism - Trematomus bernacchii (emerald rockcod)
KEGG pathway tben00480
Organism: Trematomus bernacchii (emerald rockcod) (Eukaryotes > Animals > Fishes > other Teleostei)
Genes are placed on KEGG's reference pathway by orthology. The organism may not use every step.
Class: Metabolism > Metabolism of other amino acids

Glutathione biosynthesis, glutamate => glutathione (module M00118, complete in this genome):
(1) L-Glutamate => gamma-L-Glutamyl-L-cysteine. ATP + L-Glutamate + L-Cysteine <=> ADP + Orthophosphate + gamma-L-Glutamyl-L-cysteine (R00894, EC 6.3.2.2). Catalysed by glutamate---cysteine ligase catalytic subunit: gclc (117499467); glutamate---cysteine ligase regulatory subunit: gclm (117497787).
(2) gamma-L-Glutamyl-L-cysteine => Glutathione. ATP + gamma-L-Glutamyl-L-cysteine + Glycine <=> ADP + Orthophosphate + Glutathione (R00497, EC 6.3.2.3). Catalysed by glutathione synthase: gss (117494242).

Further reactions:
  gamma-L-Glutamyl-L-cysteine => L-Cysteine + 5-Oxoproline. gamma-L-Glutamyl-L-cysteine <=> 5-Oxoproline + L-Cysteine (R02743, EC 4.3.2.9). Catalysed by gamma-glutamylcyclotransferase: ggcta (117477995).
  5-Oxoproline => L-Glutamate. ATP + 5-Oxoproline + 2 H2O <=> ADP + Orthophosphate + L-Glutamate (R00251, EC 3.5.2.9). Catalysed by 5-oxoprolinase (ATP-hydrolysing): oplah (117484105).
  NADPH + Glutathione disulfide => NADP+ + Glutathione. 2 Glutathione + NADP+ <=> Glutathione disulfide + NADPH + H+ (R00115, EC 1.8.1.7). Catalysed by glutathione reductase (NADPH): gsr (117490132).
  Glutathione => Glutathione disulfide. Hydrogen peroxide + 2 Glutathione <=> Glutathione disulfide + 2 H2O (R00274, EC 1.11.1.9). Catalysed by glutathione peroxidase: gpx8 (117473120), gpx9 (117473919), 117475144, 117475145, gpx2 (117478909), gpx1a (117489377), gpx1b (117489830), gpx7 (117495100).
  Glutathione => Cys-Gly + L-Glutamate. Glutathione + H2O <=> Cys-Gly + L-Glutamate (R00494, EC 3.4.19.13). Catalysed by gamma-glutamyltranspeptidase / glutathione hydrolase: 117475582, 117479489, 117495471; gamma-glutamyltranspeptidase / glutathione hydrolase / leukotriene-C4 hydrolase: ggt1a (117473027), ggt5a (117473077), 117476274, 117476275, 117476591, 117476593, 117476634, 117476635, ggt5b (117476742).
  Cys-Gly => Glycine + L-Cysteine. Cys-Gly + H2O <=> L-Cysteine + Glycine (R00899, EC 3.4.11.1, 3.4.11.2). Catalysed by leucyl aminopeptidase: zgc:152830 (117472923); aminopeptidase N: 117475795, 117484450, 117484451, anpeplb (117491742), 117496992, 117496993; cytosol aminopeptidase: lap3 (117481509).
  Glutathione + L-Amino acid => (5-L-Glutamyl)-L-amino acid + Cys-Gly. Glutathione + L-Amino acid <=> Cys-Gly + (5-L-Glutamyl)-L-amino acid (R01262, EC 2.3.2.2). Catalysed by gamma-glutamyltranspeptidase / glutathione hydrolase: 117475582, 117479489, 117495471; gamma-glutamyltranspeptidase / glutathione hydrolase / leukotriene-C4 hydrolase: ggt1a, ggt5a, 117476274, 117476275, 117476591, 117476593, 117476634, 117476635, ggt5b.
  (5-L-Glutamyl)-L-amino acid <=> 5-Oxoproline + L-Amino acid (R03749, EC 4.3.2.9). Catalysed by gamma-glutamylcyclotransferase: ggcta.
  Glutathione => Glutathione disulfide. Insulin + 2 Glutathione <=> Reduced insulin + Glutathione disulfide (R02824, EC 1.8.4.2). Catalysed by protein-disulfide reductase (glutathione): txndc12 (117500227).
  Glutathione => Glutathione disulfide. Lipid hydroperoxide + 2 Glutathione <=> Lipid + Glutathione disulfide + 2 H2O (R03167, EC 1.11.1.12). Catalysed by phospholipid-hydroperoxide glutathione peroxidase: 117488934, gpx4a (117496016).
  RX + Glutathione => R-S-Glutathione. RX + Glutathione <=> Halide + R-S-Glutathione (R03522, EC 2.5.1.18). Catalysed by glutathione S-transferase: gstt1a (117472371), 117477909, 117478205, gstt1b (117480746), 117483231, 117483309, mgst3b (117485539), gstt2 (117488253), mgst3a (117488874), 117494340, 117496570, 117496572, 117499413, 117499496; glutathione S-transferase kappa 1: 117480727, 117480728; glutathione transferase: lancl1 (117498914).
  R-S-Glutathione => R-S-Cysteinylglycine + L-Glutamate. R-S-Glutathione + H2O <=> R-S-Cysteinylglycine + L-Glutamate (R03916, EC 2.3.2.2). Catalysed by gamma-glutamyltranspeptidase / glutathione hydrolase: 117475582, 117479489, 117495471; gamma-glutamyltranspeptidase / glutathione hydrolase / leukotriene-C4 hydrolase: ggt1a, ggt5a, 117476274, 117476275, 117476591, 117476593, 117476634, 117476635, ggt5b.
  R-S-Cysteinylglycine => S-Substituted L-cysteine + Glycine. R-S-Cysteinylglycine + H2O <=> S-Substituted L-cysteine + Glycine (R04951, EC 3.4.11.1, 3.4.11.2). Catalysed by leucyl aminopeptidase: zgc:152830; aminopeptidase N: 117475795, 117484450, 117484451, anpeplb, 117496992, 117496993; cytosol aminopeptidase: lap3.
  S-Substituted L-cysteine + Acetyl-CoA => S-Substituted N-acetyl-L-cysteine. Acetyl-CoA + S-Substituted L-cysteine <=> CoA + S-Substituted N-acetyl-L-cysteine (R04950, EC 2.3.1.80). Catalysed by N-acetyltransferase 8: 117483385, nat8l2 (117489794), 117493881, 117493886.
  Glutathione => Glutathione disulfide. Protein dithiol + Glutathione disulfide <=> Protein disulfide + 2 Glutathione (R03915, EC 1.8.4.2). Catalysed by protein-disulfide reductase (glutathione): txndc12.
  Glutathione <=> Cys-Gly + 5-Oxoproline (R11861, EC 4.3.2.7). Catalysed by glutathione-specific gamma-glutamylcyclotransferase: chac2 (117474136), 117476636, chac1 (117498542).
  Glutathione => Glutathione disulfide. 2 Glutathione + ROOH <=> Glutathione disulfide + H2O + ROH (R12578, EC 1.11.1.27). Catalysed by peroxiredoxin 6: 117488881, prdx6 (117496114).
  Spermidine => Spermine. S-Adenosylmethioninamine + Spermidine <=> 5'-Methylthioadenosine + Spermine (R02869, EC 2.5.1.22). Catalysed by spermine synthase: sms (117490220).
  Tryparedoxin => Tryparedoxin disulfide. 2'-Deoxyribonucleoside diphosphate + Tryparedoxin disulfide + H2O <=> Ribonucleoside diphosphate + Tryparedoxin (R08363, EC 1.17.4.1). Catalysed by ribonucleoside-diphosphate reductase subunit M1: 117470256, 117499531; ribonucleoside-diphosphate reductase subunit M2: rrm2b (117478360), 117498761, 117498768.
  Trypanothione => Trypanothione disulfide. 2'-Deoxyribonucleoside diphosphate + Trypanothione disulfide + H2O <=> Ribonucleoside diphosphate + Trypanothione (R08364, EC 1.17.4.1). Catalysed by ribonucleoside-diphosphate reductase subunit M1: 117470256, 117499531; ribonucleoside-diphosphate reductase subunit M2: rrm2b, 117498761, 117498768.
  NADP+ => NADPH. Isocitrate + NADP+ <=> 2-Oxoglutarate + CO2 + NADPH + H+ (R00267, EC 1.1.1.42). Catalysed by isocitrate dehydrogenase: idh2 (117491405), idh1 (117495764).
  NADP+ => NADPH. 6-Phospho-D-gluconate + NADP+ <=> D-Ribulose 5-phosphate + CO2 + NADPH + H+ (R01528, EC 1.1.1.44). Catalysed by 6-phosphogluconate dehydrogenase: pgd (117494394).
  NADP+ => NADPH. beta-D-Glucose 6-phosphate + NADP+ <=> D-Glucono-1,5-lactone 6-phosphate + NADPH + H+ (R02736, EC 1.1.1.363, 1.1.1.49). Catalysed by glucose-6-phosphate 1-dehydrogenase: 117479569, 117494416.
  L-Ornithine => Putrescine. L-Ornithine <=> Putrescine + CO2 (R00670, EC 4.1.1.17). Catalysed by ornithine decarboxylase: 117470214, odc1 (117473392).
  Putrescine => Spermidine. S-Adenosylmethioninamine + Putrescine <=> 5'-Methylthioadenosine + Spermidine (R01920, EC 2.5.1.16). Catalysed by spermidine synthase: srm (117494476).
  Cadaverine => Aminopropylcadaverine. S-Adenosylmethioninamine + Cadaverine <=> 5'-Methylthioadenosine + Aminopropylcadaverine (R08359, EC 2.5.1.16). Catalysed by spermidine synthase: srm.

Modules complete in this genome:
  Glutathione biosynthesis, glutamate => glutathione (M00118)
